Organism: Secale cereale
Source: MapMan bin assignment (PLAZA 5.0)

Genes assigned to this bin (2):
- GWHGASIY019459
- GWHGASIY027473

MapMan bin: Lipid metabolism > lipid droplet-associated activities > lipid droplet biogenesis factor (SEIPIN)
Identifier: 5.9.1
Parent bin: Lipid metabolism > lipid droplet-associated activities
